Organism: Neptunicella marina. Proteins placed by automatic annotation (unreviewed entries).

Sub-pathway: 2-hydroxy-3-oxobutyl phosphate from D-ribulose 5-phosphate
Step 1 of 1: 3,4-dihydroxy-2-butanone-4-phosphate synthase (EC 4.1.99.12). Genes: ribB (H8B19_01595, A0A8J6IRI8), ribB (H8B19_17785, A0A8J6IXH1)
  D-ribulose 5-phosphate = (2S)-2-hydroxy-3-oxobutyl phosphate + formate + H(+) [RHEA:18457]

Sub-pathway: 5-amino-6-(D-ribitylamino)uracil from GTP
Step 2 of 4: diaminohydroxyphosphoribosylaminopyrimidine deaminase (EC 3.5.4.26); 5-amino-6-(5-phosphoribosylamino)uracil reductase (EC 1.1.1.193). Genes: ribD (H8B19_01605, A0A8J6IQ22)
  2,5-diamino-6-hydroxy-4-(5-phosphoribosylamino)-pyrimidine + H2O + H(+) = 5-amino-6-(5-phospho-D-ribosylamino)uracil + NH4(+) [RHEA:21868]
  5-amino-6-(5-phospho-D-ribitylamino)uracil + NADP(+) = 5-amino-6-(5-phospho-D-ribosylamino)uracil + NADPH + H(+) [RHEA:17845]

Sub-pathway: riboflavin from 2-hydroxy-3-oxobutyl phosphate and 5-amino-6-(D-ribitylamino)uracil
Step 1 of 2: 6,7-dimethyl-8-ribityllumazine synthase (EC 2.5.1.78). Genes: ribE (H8B19_01590, A0A8J6INN6)
  (2S)-2-hydroxy-3-oxobutyl phosphate + 5-amino-6-(D-ribitylamino)uracil = 6,7-dimethyl-8-(1-D-ribityl)lumazine + phosphate + 2 H2O + H(+) [RHEA:26152]

Pathway: riboflavin biosynthesis (cofactor biosynthesis) in Neptunicella marina.
